Organism: Profundibacter amoris. Proteins placed by automatic annotation (unreviewed entries).

Sub-pathway: formate from formaldehyde (glutathione route)
Step 1 of 3: S-(hydroxymethyl)glutathione synthase (EC 4.4.1.22). Genes: gfa (BAR1_01170, A0A347UCU0)
  S-(hydroxymethyl)glutathione = glutathione + formaldehyde [RHEA:22488]

Pathway: formaldehyde degradation (one-carbon metabolism) in Profundibacter amoris.
